A KEGG organism pathway
Organism: Agarivorans sediminis (Prokaryotes > Bacteria > other Gammaproteobacteria > Agarivorans)
Genes are placed on KEGG's reference pathway by orthology. The organism may not use every step.

[Genes]
* recJ (M0C34_16460): single-stranded-DNA-specific exonuclease RecJ [K07462; EC 3.1.-.-]
* ssb (M0C34_02605): single-stranded DNA-binding protein [K03111]
* M0C34_09430: single-stranded DNA-binding protein [K03111]
* recF (M0C34_00015): DNA replication/repair protein RecF [K03629]
* recO (M0C34_14440): DNA repair protein RecO [K03584]
* recR (M0C34_10555): recombination mediator RecR [K06187]
* recA (M0C34_14340): recombinase RecA [K03553]
* polA (M0C34_20060): DNA polymerase I [K02335; EC 2.7.7.7]
* ruvA (M0C34_10325): Holliday junction branch migration protein RuvA [K03550]
* ruvB (M0C34_10320): Holliday junction branch migration DNA helicase RuvB [K03551; EC 5.6.2.4]
* ruvC (M0C34_11935): crossover junction endodeoxyribonuclease RuvC [K01159; EC 3.1.21.10]
* recG (M0C34_01325): ATP-dependent DNA helicase RecG [K03655; EC 5.6.2.4]
* recB (M0C34_01815): exodeoxyribonuclease V subunit beta [K03582; EC 3.1.11.5]
* recC (M0C34_01810): exodeoxyribonuclease V subunit gamma [K03583; EC 3.1.11.5]
* M0C34_01010: ATP-dependent RecD-like DNA helicase [K03581; EC 3.1.11.5]
* recD (M0C34_01820): exodeoxyribonuclease V subunit alpha [K03581; EC 3.1.11.5]
* dnaE (M0C34_12885): DNA polymerase III subunit alpha [K02337; EC 2.7.7.7]
* dnaN (M0C34_00010): DNA polymerase III subunit beta [K02338; EC 2.7.7.7]
* dnaX (M0C34_11710): DNA polymerase III subunit gamma/tau [K02343; EC 2.7.7.7]
* holA (M0C34_06405): DNA polymerase III subunit delta [K02340; EC 2.7.7.7]
* M0C34_10175: hypothetical protein [K02341; EC 2.7.7.7]
* M0C34_05475: 3'-5' exonuclease [K02342; EC 2.7.7.7]
* dnaQ (M0C34_05895): DNA polymerase III subunit epsilon [K02342; EC 2.7.7.7]
* M0C34_08965: exonuclease domain-containing protein [K02342; EC 2.7.7.7]
* M0C34_15780: 3'-5' exonuclease [K02342; EC 2.7.7.7]
* M0C34_18045: 3'-5' exonuclease [K02342; EC 2.7.7.7]
* M0C34_03745: DNA polymerase III subunit chi [K02339; EC 2.7.7.7]
* M0C34_16875: DNA polymerase III subunit psi [K02344; EC 2.7.7.7]
* priA (M0C34_00945): primosomal protein N' [K04066; EC 5.6.2.4]
* priB (M0C34_16945): primosomal replication protein N [K02686]
* M0C34_11750: primosomal replication protein [K04067]

The pathway described above: Homologous recombination - Agarivorans sediminis
KEGG pathway agz03440
Class: Genetic Information Processing > Replication and repair
